A KEGG organism pathway
Organism: Pygoscelis adeliae (Adelie penguin) (Eukaryotes > Animals > Birds > other Neoaves)
The steps and any description are KEGG's general ones. This genome's genes are matched to them by orthology.
Only part of this genome's gene assignments is listed here.

Reaction sequence 1
1. (GlcNAc)3 (Man)5 (Asn)1 => (GlcNAc)3 (Man)3 (Asn)1. G00013 + 2 H2O <=> G00014 + 2 alpha-D-Mannose (R05984, EC 3.2.1.114). Catalysed by alpha-mannosidase II: MAN2A2 (103914784), MAN2A1 (103920875).
2. (GlcNAc)3 (Man)3 (Asn)1 => (GlcNAc)4 (Man)3 (Asn)1. UDP-N-acetyl-D-glucosamine + G00014 <=> UDP + G00015 (R05985, EC 2.4.1.143). Catalysed by alpha-1,6-mannosyl-glycoprotein beta-1,2-N-acetylglucosaminyltransferase: MGAT2 (103914914).
3. (GlcNAc)4 (Man)3 (Asn)1 => (GlcNAc)5 (Man)3 (Asn)1. UDP-N-acetyl-D-glucosamine + G00015 <=> UDP + G00019 (R05986, EC 2.4.1.144). Catalysed by beta-1,4-mannosyl-glycoprotein beta-1,4-N-acetylglucosaminyltransferase: MGAT3 (103914968).
4. From the product of step 2: (GlcNAc)4 (Man)3 (Asn)1 => (GlcNAc)5 (Man)3 (Asn)1. UDP-N-acetyl-D-glucosamine + G00015 <=> UDP + G00020 (R05987, EC 2.4.1.145). Catalysed by alpha-1,3-mannosylglycoprotein beta-1,4-N-acetylglucosaminyltransferase A/B: MGAT4B (103915828), MGAT4A (103916559), MGAT4D (103920899).
5. (GlcNAc)5 (Man)3 (Asn)1 => (GlcNAc)6 (Man)3 (Asn)1. UDP-N-acetyl-D-glucosamine + G00020 <=> UDP + G00021 (R05991, EC 2.4.1.155). Catalysed by alpha-1,3(6)-mannosylglycoprotein beta-1,6-N-acetyl-glucosaminyltransferase: MGAT5 (103918490); mannosyl alpha-1,6-glycoprotein beta-1,6-N-acetyl-glucosaminyltransferase, isozyme B: MGAT5B (103919074).
6. (GlcNAc)6 (Man)3 (Asn)1 => (GlcNAc)7 (Man)3 (Asn)1. UDP-N-acetyl-D-glucosamine + G00021 <=> UDP + G00022 (R05992, EC 2.4.1.201). Catalysed by alpha-1,3-mannosylglycoprotein beta-1,4-N-acetylglucosaminyltransferase C: 103916497, MGAT4C (103918099).
7. From the product of step 2: (GlcNAc)4 (Man)3 (Asn)1 => Core fucose. GDP-L-fucose + G00015 <=> GDP + Core fucose (R05988, EC 2.4.1.68). Catalysed by glycoprotein 6-alpha-L-fucosyltransferase: FUT8 (103921727).
8. Core fucose => (Gal)2 (GlcNAc)4 (LFuc)1 (Man)3 (Asn)1. 2 UDP-D-galactose + Core fucose <=> 2 UDP + G00017 (R05989, EC 2.4.1.38). Catalysed by beta-1,4-galactosyltransferase 1: B4GALT1 (103921076); beta-1,4-galactosyltransferase 3: B4GALT3 (103922311).
9. (Gal)2 (GlcNAc)4 (LFuc)1 (Man)3 (Asn)1 => DS 3. 2 CMP-N-acetylneuraminate + G00017 <=> 2 CMP + DS 3 (R05990, EC 2.4.3.1). Catalysed by beta-galactoside alpha-2,6-sialyltransferase (sialyltransferase 1): ST6GAL1 (103912776).

Reaction sequence 2 (genes listed for only part of it)
1. Dolichyl phosphate => N-Acetyl-D-glucosaminyldiphosphodolichol. UDP-N-acetyl-alpha-D-glucosamine + Dolichyl phosphate <=> UMP + N-Acetyl-D-glucosaminyldiphosphodolichol (R05969, EC 2.7.8.15). Catalysed by UDP-N-acetylglucosamine--dolichyl-phosphate N-acetylglucosaminephosphotransferase: DPAGT1 (103916417).
2. N-Acetyl-D-glucosaminyldiphosphodolichol => N,N'-Chitobiosyldiphosphodolichol. UDP-N-acetyl-D-glucosamine + N-Acetyl-D-glucosaminyldiphosphodolichol <=> UDP + N,N'-Chitobiosyldiphosphodolichol (R05970, EC 2.4.1.141). Catalysed by beta-1,4-N-acetylglucosaminyltransferase: ALG14 (103925184).
3. N,N'-Chitobiosyldiphosphodolichol => (GlcNAc)2 (Man)1 (PP-Dol)1. GDP-D-mannose + N,N'-Chitobiosyldiphosphodolichol <=> GDP + G00003 (R05972, EC 2.4.1.142). Catalysed by beta-1,4-mannosyltransferase: ALG1 (103917192).
4. (GlcNAc)2 (Man)1 (PP-Dol)1 => (GlcNAc)2 (Man)2 (PP-Dol)1. GDP-D-mannose + G00003 <=> GDP + G00004 (R05973, EC 2.4.1.132). Catalysed by alpha-1,3/alpha-1,6-mannosyltransferase: ALG2 (103917756).
5. (GlcNAc)2 (Man)2 (PP-Dol)1 => (GlcNAc)2 (Man)3 (PP-Dol)1. GDP-D-mannose + G00004 <=> GDP + G00005 (R06238, EC 2.4.1.257). Catalysed by alpha-1,3/alpha-1,6-mannosyltransferase: ALG2.
6. (GlcNAc)2 (Man)3 (PP-Dol)1 => (GlcNAc)2 (Man)4 (PP-Dol)1. G00005 + GDP-D-mannose <=> G10526 + GDP (R06127, EC 2.4.1.131). Catalysed by alpha-1,2-mannosyltransferase: ALG11 (103913476).
7. (GlcNAc)2 (Man)4 (PP-Dol)1 => (GlcNAc)2 (Man)5 (PP-Dol)1. G10526 + GDP-D-mannose <=> G00006 + GDP (R06128, EC 2.4.1.131). Catalysed by alpha-1,2-mannosyltransferase: ALG11.
8. (GlcNAc)2 (Man)5 (PP-Dol)1 => (GlcNAc)2 (Man)6 (PP-Dol)1. Reaction R06258.
9. (GlcNAc)2 (Man)6 (PP-Dol)1 => (GlcNAc)2 (Man)7 (PP-Dol)1. Dolichyl phosphate D-mannose + G10595 <=> Dolichyl phosphate + G10596 (R06259, EC 2.4.1.259). Catalysed by alpha-1,2-mannosyltransferase: ALG9 (103921550).
10. (GlcNAc)2 (Man)7 (PP-Dol)1 => (GlcNAc)2 (Man)8 (PP-Dol)1. Dolichyl phosphate D-mannose + G10596 <=> Dolichyl phosphate + G10597 (R06260, EC 2.4.1.260). Catalysed by alpha-1,6-mannosyltransferase: ALG12 (103912493).
11. (GlcNAc)2 (Man)8 (PP-Dol)1 => (GlcNAc)2 (Man)9 (PP-Dol)1. Dolichyl phosphate D-mannose + G10597 <=> Dolichyl phosphate + G00007 (R06261, EC 2.4.1.261). Catalysed by alpha-1,2-mannosyltransferase: ALG9.
12. From the substrate of step 1: Dolichyl phosphate => Dolichyl beta-D-glucosyl phosphate. UDP-glucose + Dolichyl phosphate <=> UDP + Dolichyl beta-D-glucosyl phosphate (R01005, EC 2.4.1.117). Catalysed by dolichyl-phosphate beta-glucosyltransferase: ALG5 (103920175).
13. Dolichyl beta-D-glucosyl phosphate + (GlcNAc)2 (Man)9 (PP-Dol)1 => (Glc)1 (GlcNAc)2 (Man)9 (PP-Dol)1. Dolichyl D-glucosyl phosphate + G00007 <=> Dolichyl phosphate + G10598 (R06262, EC 2.4.1.267). Catalysed by alpha-1,3-glucosyltransferase: ALG6 (103913333).
14. (Glc)1 (GlcNAc)2 (Man)9 (PP-Dol)1 => (Glc)2 (GlcNAc)2 (Man)9 (PP-Dol)1. Dolichyl D-glucosyl phosphate + G10598 <=> Dolichyl phosphate + G10599 (R06263, EC 2.4.1.265). Catalysed by alpha-1,3-glucosyltransferase: ALG8 (103916491).
15. (Glc)2 (GlcNAc)2 (Man)9 (PP-Dol)1 => (Glc)3 (GlcNAc)2 (Man)9 (PP-Dol)1. Dolichyl D-glucosyl phosphate + G10599 <=> Dolichyl phosphate + G00008 (R06264, EC 2.4.1.256). Catalysed by alpha-1,2-glucosyltransferase: 103917275.

Further reactions
(GlcNAc)2 (Man)9 (Asn)1 => (GlcNAc)2 (Man)8 (Asn)1. H2O + G00011 <=> D-Mannose + G10694 (R06722, EC 3.2.1.209). Catalysed by endoplasmic reticulum Man9GlcNAc2 1,2-alpha-mannosidase: MAN1B1 (103915501).
(GlcNAc)2 (Man)8 (Asn)1 => (GlcNAc)2 (Man)5 (Asn)1. G10694 + 3 H2O <=> G00012 + 3 D-Mannose (R12479, EC 3.2.1.113). Catalysed by mannosyl-oligosaccharide alpha-1,2-mannosidase: MAN1A1 (103918380), MAN1A2 (103921210), MAN1C1 (103923712).
(Glc)3 (GlcNAc)2 (Man)9 (PP-Dol)1 + Protein asparagine => Dolichyl diphosphate + (Glc)3 (GlcNAc)2 (Man)9 (Asn)1. Protein asparagine + G00008 <=> Dolichyl diphosphate + G00009 (R05976, EC 2.4.99.18). Catalysed by dolichyl-diphosphooligosaccharide---protein glycosyltransferase: STT3B (103917068), STT3A (103924088); dolichyl-diphosphooligosaccharide---protein glycosyltransferase subunit 1 (ribophorin I): RPN1 (103914407); dolichyl-diphosphooligosaccharide---protein glycosyltransferase subunit 2 (ribophorin II): RPN2 (103912444); dolichyl-diphosphooligosaccharide---protein glycosyltransferase subunit MAGT1/TUSC3: MAGT1 (103920170), TUSC3 (103926337); oligosaccharyltransferase complex subunit OSTC: OSTC (103919540).
Dolichol => Dolichyl phosphate. CTP + Dolichol <=> CDP + Dolichyl phosphate (R01018, EC 2.7.1.108). Catalysed by dolichol kinase: DOLK (103915300).
GDP-mannose + Dolichyl phosphate => Dolichyl phosphate D-mannose. GDP-mannose + Dolichyl phosphate <=> GDP + Dolichyl phosphate D-mannose (R01009, EC 2.4.1.83). Catalysed by dolichol-phosphate mannosyltransferase: DPM1 (103919356); dolichol phosphate-mannose biosynthesis regulatory protein: DPM2 (103913045).
Dolichyl diphosphate => Dolichyl phosphate. Dolichyl diphosphate + H2O <=> Dolichyl phosphate + Orthophosphate (R01004, EC 3.6.1.43). Catalysed by dolichyldiphosphatase: DOLPP1 (103915378).
Polyprenol => Dolichol. Dolichol + NADP+ <=> Polyprenol + NADPH + H+ (R12299, EC 1.3.1.94). Catalysed by 3-oxo-5-alpha-steroid 4-dehydrogenase 3 / polyprenol reductase: SRD5A3 (103926347).
Polyprenol => ditrans,polycis-Polyprenal. Polyprenol + NAD+ <=> ditrans,polycis-Polyprenal + NADH + H+ (R13402, EC 1.1.1.441). Catalysed by polyprenol dehydrogenase [NAD(P)H]: DHRSX (103923050).
ditrans,polycis-Polyprenal => Dolichal. Dolichal + NADP+ <=> ditrans,polycis-Polyprenal + NADPH + H+ (R13444, EC 1.3.1.94). Catalysed by 3-oxo-5-alpha-steroid 4-dehydrogenase 3 / polyprenol reductase: SRD5A3.
Dolichal => Dolichol. Dolichol + NADP+ <=> Dolichal + NADPH + H+ (R13403, EC 1.1.1.441). Catalysed by polyprenol dehydrogenase [NAD(P)H]: DHRSX.

Interactions and regulation (reference wiring, genes placed by orthology)
MAN1B1 is linked to MAN1A1/MAN1A2/MAN1C1 (relation type not given).

Other genes on the map
ST6GAL2 (103918841): beta-galactoside alpha-2,6-sialyltransferase 2 [K00779; EC 2.4.3.1]

This pathway is N-Glycan biosynthesis - Pygoscelis adeliae (Adelie penguin).
KEGG pathway padl00510
Class: Metabolism > Glycan biosynthesis and metabolism

Modules complete in this genome
N-glycan biosynthesis, complex type (M00075)
